Organism: Rhodopirellula bahusiensis. Proteins placed by automatic annotation (unreviewed entries).

Other members. Genes: CEE69_09270 (A0A2G1W9Y4)

Pathway: hopanoid biosynthesis (secondary metabolite biosynthesis) in Rhodopirellula bahusiensis.
